MapMan bin: RNA biosynthesis > organelle machinery > transcriptional regulation > transcription factor (mTERF)
Species: Coffea canephora
Database: MapMan bin assignment (PLAZA 5.0)
Identifier: 15.6.2.2
Parent bin: RNA biosynthesis > organelle machinery > transcriptional regulation

Genes assigned to this bin (25):
Cc10_g06140, Cc02_g00900, Cc05_g14700, Cc10_g09570, Cc10_g07390, Cc10_g11390, Cc02_g17640, Cc03_g02090, Cc11_g12840, Cc10_g06120, Cc07_g21430, Cc06_g16150, Cc02_g17560, Cc00_g02000, Cc06_g09150, Cc05_g00150, Cc06_g19140, Cc10_g06090, Cc02_g00830, Cc04_g10440, Cc06_g06380, Cc03_g02080, Cc10_g13670, Cc09_g00240, Cc05_g09290
